Organism: Granulicatella balaenopterae. Proteins placed by automatic annotation (unreviewed entries).

Member: glycerol-3-phosphate dehydrogenase [NAD(P)(+)] (EC 1.1.1.94); glycerol-3-phosphate dehydrogenase (NAD(+)) (EC 1.1.1.8). Genes: gpsA (SAMN05421767_14113, A0A1H9NM42)
  sn-glycerol 3-phosphate + NAD(+) = dihydroxyacetone phosphate + NADH + H(+) [RHEA:11092]
  sn-glycerol 3-phosphate + NADP(+) = dihydroxyacetone phosphate + NADPH + H(+) [RHEA:11096]

Pathway: glycerophospholipid metabolism (membrane lipid metabolism) in Granulicatella balaenopterae.
